# Chromatin organisation > nucleosome remodeling > ISWI chromatin remodeling complexes > ISWI-CDM complex > component MSI3

Organism: Lupinus albus
Source: MapMan bin assignment (PLAZA 5.0)

Genes assigned to this bin (1):
- Lalb_Chr23g0265001

Identifier: 12.4.2.2.2
Parent bin: Chromatin organisation > nucleosome remodeling > ISWI chromatin remodeling complexes > ISWI-CDM complex
